Unassigned in Lachnospiraceae nov ERR1022353
Subsystem of AGORA2 Lachnospiraceae nov ERR1022353, a genome-scale metabolic model of Lachnospiraceae nov ERR1022353, version 2.01. It holds 6 reactions and 7 genes.
Reactions are grouped by the subsystem they have in other AGORA2 strains.

reaction | equation | compartment | EC | gene rule | PMID
OAADC: Oxaloacetate Decarboxylase | H+ + Oxaloacetate -> CO2 + Pyruvate | cytoplasm | 1.1.1.38, 1.1.1.40, 4.1.1.-, 4.1.1.3 | ERR1022353.contigs.RAST.CDS.4984 or ERR1022353.contigs.RAST.CDS.4983 or ERR1022353.contigs.RAST.CDS.2193 | -
r0318i: Propanoate:CoA ligase (AMP-forming) irreversible | ATP + H+ + Propionate -> Propinol adenylate + Diphosphate | cytoplasm | - | ERR1022353.contigs.RAST.CDS.1807 | -
r0220: Propinol Adenylate:Coa Ligase (AMP-Forming) Ec:6.2.1.17 Ec:6.2.1.1 | Propinol adenylate + CoA <-> AMP + H+ + Propanoyl-CoA | cytoplasm | 6.2.1.17 | ERR1022353.contigs.RAST.CDS.1807 | -
r0339: ATP:(R)-Glycerate 3-Phosphotransferase Ec:2.7.1.31 | ATP + D-glycerate -> 3-Phospho-D-glycerate + ADP + H+ | cytoplasm | 2.7.1.31 | ERR1022353.contigs.RAST.CDS.1060 or ERR1022353.contigs.RAST.CDS.1012 | -
r0422: Isocitrate:NADP+ Oxidoreductase (Decarboxylating) Ec:1.1.1.42 | Isocitrate + NADP+ <-> oxalatosuccinate(3-) + H+ + NADPH | cytoplasm | 1.1.1.42 | ERR1022353.contigs.RAST.CDS.5921 | -
r0082: Oxalosuccinate:NADP+ Oxidoreductase (Decarboxylating) Ec:1.1.1.42 | oxalatosuccinate(3-) + H+ -> 2-Oxoglutarate + CO2 | cytoplasm | 1.1.1.42 | ERR1022353.contigs.RAST.CDS.5921 | -

Genes: ERR1022353.contigs.RAST.CDS.4984, ERR1022353.contigs.RAST.CDS.4983, ERR1022353.contigs.RAST.CDS.2193, ERR1022353.contigs.RAST.CDS.5921, ERR1022353.contigs.RAST.CDS.1807, ERR1022353.contigs.RAST.CDS.1060, ERR1022353.contigs.RAST.CDS.1012